Pathway: Glycolysis / Gluconeogenesis - Desulfofundulus kuznetsovii
KEGG pathway dku00010
Organism: Desulfofundulus kuznetsovii (Prokaryotes > Bacteria > Clostridia > Desulfofundulus)
The steps and any description are KEGG's general ones. This genome's genes are matched to them by orthology.
Class: Metabolism > Carbohydrate metabolism

## Glycolysis (Embden-Meyerhof pathway), glucose => pyruvate (module M00001, complete in this genome)
(1) alpha-D-Glucose => alpha-D-Glucose 6-phosphate. ATP + alpha-D-Glucose <=> ADP + alpha-D-Glucose 6-phosphate (R01786, EC 2.7.1.2). Catalysed by glucokinase: Desku_3303.
(2) alpha-D-Glucose 6-phosphate <=> D-Fructose 6-phosphate (R13199, EC 5.3.1.9). Catalysed by glucose/mannose-6-phosphate isomerase: Desku_3301.
(3) D-Fructose 6-phosphate => D-Fructose 1,6-bisphosphate. ATP + D-Fructose 6-phosphate <=> ADP + D-Fructose 1,6-bisphosphate (R00756, EC 2.7.1.11). Catalysed by 6-phosphofructokinase 1: Desku_1652; ATP-dependent phosphofructokinase / diphosphate-dependent phosphofructokinase: Desku_1391.
(4) D-Fructose 1,6-bisphosphate <=> Glycerone phosphate + D-Glyceraldehyde 3-phosphate (R01068, EC 4.1.2.13). Catalysed by fructose 1,6-bisphosphate aldolase/phosphatase: Desku_1004; fructose-bisphosphate aldolase, class II: Desku_3461.
(5) Glycerone phosphate <=> D-Glyceraldehyde 3-phosphate. D-Glyceraldehyde 3-phosphate <=> Glycerone phosphate (R01015, EC 5.3.1.1). Catalysed by triosephosphate isomerase (TIM): Desku_3293.
(6) D-Glyceraldehyde 3-phosphate <=> 3-Phospho-D-glyceroyl phosphate. D-Glyceraldehyde 3-phosphate + Orthophosphate + NAD+ <=> 3-Phospho-D-glyceroyl phosphate + NADH + H+ (R01061, EC 1.2.1.12). Catalysed by glyceraldehyde 3-phosphate dehydrogenase (phosphorylating): Desku_1474, Desku_3295.
(7) 3-Phospho-D-glyceroyl phosphate <=> 3-Phospho-D-glycerate. ATP + 3-Phospho-D-glycerate <=> ADP + 3-Phospho-D-glyceroyl phosphate (R01512, EC 2.7.2.3). Catalysed by phosphoglycerate kinase: Desku_3294.
(8) 3-Phospho-D-glycerate <=> 2-Phospho-D-glycerate. 2-Phospho-D-glycerate <=> 3-Phospho-D-glycerate (R01518, EC 5.4.2.12). Catalysed by 2,3-bisphosphoglycerate-independent phosphoglycerate mutase: Desku_3292.
(9) 2-Phospho-D-glycerate <=> Phosphoenolpyruvate. 2-Phospho-D-glycerate <=> Phosphoenolpyruvate + H2O (R00658, EC 4.2.1.11). Catalysed by enolase 1/2/3: Desku_3291.
(10) Phosphoenolpyruvate => Pyruvate. ATP + Pyruvate <=> ADP + Phosphoenolpyruvate (R00200, EC 2.7.1.40). Catalysed by pyruvate kinase: Desku_1651.

## Gluconeogenesis, oxaloacetate => fructose-6P (module M00003, complete in this genome)
(1) Oxaloacetate => Phosphoenolpyruvate. ATP + Oxaloacetate <=> ADP + Phosphoenolpyruvate + CO2 (R00341, EC 4.1.1.49). Catalysed by phosphoenolpyruvate carboxykinase (ATP): Desku_3085.
(2) Phosphoenolpyruvate <=> 2-Phospho-D-glycerate. Reaction R00658 (Desku_3291), as in step 9 of module M00001.
(3) 2-Phospho-D-glycerate <=> 3-Phospho-D-glycerate. Reaction R01518 (Desku_3292), as in step 8 of module M00001.
(4) 3-Phospho-D-glycerate <=> 3-Phospho-D-glyceroyl phosphate. Reaction R01512 (Desku_3294), as in step 7 of module M00001.
(5) 3-Phospho-D-glyceroyl phosphate <=> D-Glyceraldehyde 3-phosphate. Reaction R01061 (Desku_1474, Desku_3295), as in step 6 of module M00001.
(6) D-Glyceraldehyde 3-phosphate <=> Glycerone phosphate. Reaction R01015 (Desku_3293), as in step 5 of module M00001.
(7) Glycerone phosphate + D-Glyceraldehyde 3-phosphate <=> D-Fructose 1,6-bisphosphate. Reaction R01068 (Desku_1004, Desku_3461), as in step 4 of module M00001.
(8) D-Fructose 1,6-bisphosphate => D-Fructose 6-phosphate. D-Fructose 1,6-bisphosphate + H2O <=> D-Fructose 6-phosphate + Orthophosphate (R00762, EC 3.1.3.11). Catalysed by fructose 1,6-bisphosphate aldolase/phosphatase: Desku_1004.

## Further reactions
  Pyruvate <=> Acetyl-CoA. 2 Reduced ferredoxin + Acetyl-CoA + CO2 + 2 H+ <=> 2 Oxidized ferredoxin + Pyruvate + CoA (R01196, EC 1.2.7.11). Catalysed by 2-oxoglutarate/2-oxoacid ferredoxin oxidoreductase subunit alpha: Desku_0030, Desku_1913, Desku_3132; 2-oxoglutarate/2-oxoacid ferredoxin oxidoreductase subunit beta: Desku_0031, Desku_1531, Desku_1912, Desku_3131.
  beta-D-Glucose => beta-D-Glucose 6-phosphate. ATP + beta-D-Glucose <=> ADP + beta-D-Glucose 6-phosphate (R01600, EC 2.7.1.2). Catalysed by glucokinase: Desku_3303.
  alpha-D-Glucose 6-phosphate <=> beta-D-Glucose 6-phosphate (R02739, EC 5.3.1.9). Catalysed by glucose/mannose-6-phosphate isomerase: Desku_3301.
  alpha-D-Glucose 6-phosphate <=> beta-D-Fructose 6-phosphate (R02740, EC 5.3.1.9). Catalysed by glucose/mannose-6-phosphate isomerase: Desku_3301.
  D-Fructose 6-phosphate <=> D-Fructose 1,6-bisphosphate. Diphosphate + D-Fructose 6-phosphate <=> Orthophosphate + D-Fructose 1,6-bisphosphate (R00764, EC 2.7.1.90). Catalysed by ATP-dependent phosphofructokinase / diphosphate-dependent phosphofructokinase: Desku_1391.
  Pyruvate <=> Phosphoenolpyruvate. ATP + Pyruvate + Orthophosphate <=> AMP + Phosphoenolpyruvate + Diphosphate (R00206, EC 2.7.9.1). Catalysed by pyruvate, orthophosphate dikinase: Desku_2615.
  Acetyl-CoA => Acetate. ATP + Acetate + CoA <=> ADP + Acetyl-CoA + Orthophosphate (R00229, EC 6.2.1.13). Catalysed by acetate---CoA ligase (ADP-forming) subunit alpha: Desku_0475; acetate---CoA ligase (ADP-forming) subunit beta: Desku_0476.
  Acetate => Acetyl-CoA. ATP + Acetate + CoA <=> AMP + Diphosphate + Acetyl-CoA (R00235, EC 6.2.1.1). Catalysed by acetyl-CoA synthetase: Desku_1226, Desku_1241, Desku_2054.
  (S)-Lactate <=> Pyruvate. (S)-Lactate + NAD+ <=> Pyruvate + NADH + H+ (R00703, EC 1.1.1.27). Catalysed by L-lactate dehydrogenase: Desku_2901.
  Ethanol <=> Acetaldehyde. Ethanol + NAD+ <=> Acetaldehyde + NADH + H+ (R00754, EC 1.1.1.1). Catalysed by acetaldehyde dehydrogenase / alcohol dehydrogenase: Desku_1273; alcohol dehydrogenase: Desku_2952.

## Other genes on the map
  Desku_2843: Acetyl-coenzyme
  Desku_1257: acetyl coenzyme
  Desku_2303: acetyl coenzyme

## Modules complete in this genome
  Glycolysis, core module involving three-carbon compounds (M00002)
  Gluconeogenesis, oxaloacetate => fructose-6P (M00003)
  Glycolysis (Embden-Meyerhof pathway), glucose => pyruvate (M00001)
